One subsystem of Minicystis-rosea (paromita98/RECONSTRUCTION-OF-GENOME-SCALE-METABOLIC-MODEL), a genome-scale metabolic model of Minicystis rosea: 29 reactions and 5 genes.

reaction | equation | compartment | EC | gene rule | PMID
Succinyl-CoA:acetyl-CoA C-acyltransferase | CoA + 3-Oxoadipyl-CoA => Acetyl-CoA + Succinyl-CoA | cytosol | 2.3.1.16 | NZ_CP016211_1_11582027_11580759 or NZ_CP016211_1_11746263_11747450 | -
acetyl-CoA:propanoyl-CoA 2-C-acetyltransferase | Acetyl-CoA + Propionyl-CoA <=> CoA + 2-Methylacetoacetyl-CoA | cytosol | 2.3.1.16 | NZ_CP016211_1_11582027_11580759 or NZ_CP016211_1_11746263_11747450 | -
butanoyl-CoA:acetyl-CoA C-butanoyltransferase | Acetyl-CoA + Butyryl-CoA <=> CoA + 3-Oxohexanoyl-CoA | cytosol | 2.3.1.16, 2.3.1.9 | NZ_CP016211_1_11582027_11580759 or NZ_CP016211_1_11746263_11747450 | -
Octanoyl-CoA:acetyl-CoA C-acyltransferase | Acetyl-CoA + Octanoyl-CoA <=> CoA + 3-Oxodecanoyl-CoA | cytosol | 2.3.1.16 | NZ_CP016211_1_11582027_11580759 or NZ_CP016211_1_11746263_11747450 | -
myristoyl-CoA:acetylCoA C-myristoyltransferase | Acetyl-CoA + Myristoyl-CoA <=> CoA + 3-Oxopalmitoyl-CoA | cytosol | 2.3.1.16 | NZ_CP016211_1_11582027_11580759 or NZ_CP016211_1_11746263_11747450 | -
Decanoyl-CoA:acetyl-CoA C-acyltransferase | Acetyl-CoA + Decanoyl-CoA <=> CoA + 3-Oxododecanoyl-CoA | cytosol | 2.3.1.16 | NZ_CP016211_1_11582027_11580759 or NZ_CP016211_1_11746263_11747450 | -
Hexanoyl-CoA:acetyl-CoA C-acyltransferase | Acetyl-CoA + Hexanoyl-CoA <=> CoA + 3-Oxooctanoyl-CoA | cytosol | 2.3.1.16 | NZ_CP016211_1_11582027_11580759 or NZ_CP016211_1_11746263_11747450 | -
rxn03796 | CoA + Benzoyl acetyl-CoA <=> H+ + Acetyl-CoA + Benzoyl-CoA | cytosol | 2.3.1.16 | NZ_CP016211_1_11582027_11580759 or NZ_CP016211_1_11746263_11747450 | -
Acyl-CoA:acetyl-CoA C-acyltransferase | Acetyl-CoA + Acyl-CoA <=> CoA + 3-Oxoacyl-CoA | cytosol | 2.3.1.16 | NZ_CP016211_1_11582027_11580759 or NZ_CP016211_1_11746263_11747450 | -
Lauroyl-CoA:acetyl-CoA C-acyltransferase | Acetyl-CoA + Lauroyl-CoA <=> CoA + 3-Oxotetradecanoyl-CoA | cytosol | 2.3.1.16 | NZ_CP016211_1_11582027_11580759 or NZ_CP016211_1_11746263_11747450 | -
rxn07681 | Acetyl-CoA + OPC6-CoA <=> CoA + 3-Oxo-OPC8-CoA | cytosol | 2.3.1.16 | NZ_CP016211_1_11582027_11580759 or NZ_CP016211_1_11746263_11747450 | -
rxn07685 | Acetyl-CoA + OPC4-CoA <=> CoA + 3-Oxo-OPC6-CoA | cytosol | 2.3.1.16 | NZ_CP016211_1_11582027_11580759 or NZ_CP016211_1_11746263_11747450 | -
rxn07689 | Acetyl-CoA + (+)-7-Isojasmonic acid CoA <=> CoA + 3-Oxo-OPC4-CoA | cytosol | 2.3.1.16 | NZ_CP016211_1_11582027_11580759 or NZ_CP016211_1_11746263_11747450 | -
rxn07727 | Acetyl-CoA + (4Z,7Z,10Z,13Z,16Z,19Z)-Docosahexaenoyl-CoA <=> CoA + (6Z,9Z,12Z,15Z,18Z,21Z)-3-Oxotetracosahexa-6,9,12,15,18,21-enoyl-CoA | cytosol | 2.3.1.16 | NZ_CP016211_1_11582027_11580759 or NZ_CP016211_1_11746263_11747450 | -
rxn07743 | Acetyl-CoA + (4Z,7Z,10Z,13Z,16Z)-Docosapentaenoyl-CoA <=> CoA + (6Z,9Z,12Z,15Z,18Z)-3-Oxotetracosapenta-6,9,12,15,18-enoyl-CoA | cytosol | 2.3.1.16 | NZ_CP016211_1_11582027_11580759 or NZ_CP016211_1_11746263_11747450 | -
7-methyl-3-oxo-6-octenoyl-CoA:acetyl-CoA C-acyltransferase | CoA + 7-Methyl-3-oxo-6-octenoyl-CoA <=> Acetyl-CoA + 5-Methylhex-4-enoyl-CoA | cytosol | 2.3.1.16 | NZ_CP016211_1_11582027_11580759 or NZ_CP016211_1_11746263_11747450 | -
3-methylcrotonyl-CoA:acetyl-CoA C-acyltransferase | CoA + 5-Methyl-3-oxo-4-hexenoyl-CoA <=> H+ + Acetyl-CoA + Dimethylacryloyl-CoA | cytosol | 2.3.1.16 | NZ_CP016211_1_11582027_11580759 or NZ_CP016211_1_11746263_11747450 | -
3-cis-Dodecenoyl-CoA delta3-cis-delta2-trans-isomerase | (3Z)-Dodecenoyl-CoA <=> H+ + (2E)-Dodecenoyl-CoA | cytosol | 5.3.3.8 | NZ_CP016211_1_11580717_11578552 or NZ_CP016211_1_3588339_3586228 | -
cis,cis-3,6-Dodecadienoyl-CoA delta3-cis-delta2-trans-isomerase | cis,cis-3,6-Dodecadienoyl-CoA <=> trans,cis-Lauro-2,6-dienoyl-CoA | cytosol | 5.3.3.8 | NZ_CP016211_1_11580717_11578552 or NZ_CP016211_1_3588339_3586228 | -
acetyl-CoA C-acyltransferase, putative / 3-ketoacyl-CoA thiolase, putative | CoA + 3alpha,7alpha-Dihydroxy-5beta-24-oxocholestanoyl-CoA => Propionyl-CoA + Chenodeoxyglycocholoyl-CoA | cytosol | 2.3.1.16 | NZ_CP016211_1_11582027_11580759 or NZ_CP016211_1_11746263_11747450 | -
hexadecenoyl-coa cis-trans isomerization | Hexadecenoyl-CoA => H+ + (2E)-Hexadecenoyl-CoA | cytosol | 5.3.3.8 | NZ_CP016211_1_11580717_11578552 or NZ_CP016211_1_3588339_3586228 | -
3-ketoacyl-CoA thiolase | CoA + 3-Oxostearoyl-CoA => H+ + Acetyl-CoA + Palmitoyl-CoA | cytosol | 2.3.1.16 | NZ_CP016211_1_11582027_11580759 or NZ_CP016211_1_11746263_11747450 | -
acyl-CoA oxidase (hexadecanoyl-CoA), peroxisomal | O2 + Palmitoyl-CoA => H2O2 + (2E)-Hexadecenoyl-CoA | cytosol | 1.3.3.6 | NZ_CP016211_1_8252097_8253245 | -
Octadecenoyl-coa cis-trans isomerization | Octadecenoyl-CoA => (2E)-Octadecenoyl-CoA | cytosol | 5.3.3.8 | NZ_CP016211_1_11580717_11578552 or NZ_CP016211_1_3588339_3586228 | -
tetradecenoyl-coa cis-trans isomerization | Tetradecenoyl-CoA => H+ + (2E)-Tetradecenoyl-CoA | cytosol | 5.3.3.8 | NZ_CP016211_1_11580717_11578552 or NZ_CP016211_1_3588339_3586228 | -
acyl-CoA oxidase (octadecanoyl-CoA), peroxisomal | H+ + O2 + strcoa => H2O2 + (2E)-Octadecenoyl-CoA | cytosol | 1.3.3.6 | NZ_CP016211_1_8252097_8253245 | -
acyl-CoA oxidase | O2 + Myristoyl-CoA => H2O2 + (2E)-Tetradecenoyl-CoA | cytosol | 1.3.3.6 | NZ_CP016211_1_8252097_8253245 | -
acyl-CoA oxidase (dodecanoyl-CoA), peroxisomal | O2 + Lauroyl-CoA => H2O2 + (2E)-Dodecenoyl-CoA | cytosol | 1.3.3.6 | NZ_CP016211_1_8252097_8253245 | -
acyl-CoA oxidase (decanoyl-CoA), peroxisomal | O2 + Decanoyl-CoA => H2O2 + (2E)-Decenoyl-CoA | cytosol | 1.3.3.6 | NZ_CP016211_1_8252097_8253245 | -

Subsystem: 9-cis, 11-trans-octadecadienoyl-CoA degradation (isomerase-dependent, yeast)